MapMan bin: Cellular respiration > pyruvate oxidation > mitochondrial pyruvate dehydrogenase complex
Species: Glycine max
Database: MapMan bin assignment (PLAZA 5.0)
Identifier: 2.2.1
Parent bin: Cellular respiration > pyruvate oxidation
Child terms with annotated genes: Cellular respiration > pyruvate oxidation > mitochondrial pyruvate dehydrogenase complex > component E1 heterodimer (6); Cellular respiration > pyruvate oxidation > mitochondrial pyruvate dehydrogenase complex > component E2 (4); Cellular respiration > pyruvate oxidation > mitochondrial pyruvate dehydrogenase complex > dihydrolipoamide dehydrogenase component E3 (2); Cellular respiration > pyruvate oxidation > mitochondrial pyruvate dehydrogenase complex > regulation (5)

Cellular respiration > pyruvate oxidation > mitochondrial pyruvate dehydrogenase complex > component E1 heterodimer (6):
LOC100813933, LOC100816737, LOC100781250, LOC100817577, LOC100777306, LOC100805001

Cellular respiration > pyruvate oxidation > mitochondrial pyruvate dehydrogenase complex > component E2 (4):
- LOC100778218 (dihydrolipoyllysine-residue acetyltransferase component 2 of pyruvate dehydrogenase complex, mitochondrial)
- LOC100804938 (dihydrolipoyllysine-residue acetyltransferase component 2 of pyruvate dehydrogenase complex, mitochondrial)
- LOC100780758 (dihydrolipoyllysine-residue acetyltransferase component 1 of pyruvate dehydrogenase complex, mitochondrial)
- LOC100800280 (dihydrolipoyllysine-residue acetyltransferase component 1 of pyruvate dehydrogenase complex, mitochondrial)

Cellular respiration > pyruvate oxidation > mitochondrial pyruvate dehydrogenase complex > dihydrolipoamide dehydrogenase component E3 (2):
- LOC547523 (ferric leghemoglobin reductase-2 precursor)
- LOC100788043 (leghemoglobin reductase-like)

Cellular respiration > pyruvate oxidation > mitochondrial pyruvate dehydrogenase complex > regulation (5):
LOC100814079, LOC100785344, Glyma.14G127500, PDK3, LOC100779408
